Organism: Zea mays CML52
Source: MaizeGDB_E2P2_CML52 E2P2 pathway table (computationally predicted pathway/genome database)

Reactions in order:
1. L-homocysteine + L-serine <=> H2O + L-cystathionine (EC 4.2.1.22)
   enzyme: cystathionine beta-synthase, encoded by Zm00019ab009340
   follows step 4
2. L-cystathionine + H2O => L-cysteine + 2-oxobutanoate + ammonium (EC 4.4.1.1)
   enzyme: cystathionine gamma-lyase, encoded by Zm00019ab124940, Zm00019ab320150, Zm00019ab320160
3. O-succinyl-L-homoserine + L-cysteine <=> L-cystathionine + succinate + H+ (EC 2.5.1.48)
   enzyme: cystathionine gamma-synthase, encoded by Zm00019ab018220, Zm00019ab047550, Zm00019ab047560, Zm00019ab378460
   follows step 1
4. L-cystathionine + H2O => L-homocysteine + pyruvate + ammonium (EC 4.4.1.13)
   no enzyme is linked to this step in the database
   follows step 1

Genes (8): Zm00019ab009340, Zm00019ab124940, Zm00019ab320150, Zm00019ab320160, Zm00019ab018220, Zm00019ab047550, Zm00019ab047560, Zm00019ab378460

Pathway name: homocysteine and cysteine interconversion

Identifier: PWY-801
Synonyms: transsulfuration pathway
Pathway class: Metabolite Interconversion
Linked pathways: L-homocysteine -> L-homocysteine biosynthesis
Evidence in the reference record: computational

Summary (from the reference record of this pathway):
Transsulfuration pathways consist of reactions that allow the interconversion of L-homocysteine and L-cysteine via the intermediary formation of L-cystathionine. In enteric bacteria transsulfuration only occurs from L-cysteine to L-homocysteine. In mammalian cells it only occurs in the opposite direction, from L-homocysteine to L-cysteine. In Saccharomyces cerevisiae, plants, and some archaebacteria both transsulfuration routes exist, catalyzed by two different sets of enzymes [PMID 9409150].
